putrescine biosynthesis II

Organism: Calotropis gigantea
Source: CgiganteaCyc enzyme list, placed on PMN pathways by enzyme name (computationally predicted pathway/genome database)

Identifier: PWY-43
Pathway class: Putrescine Biosynthesis
Part of: superpathway of polyamine biosynthesis II
Linked pathways: putrescine -> spermidine biosynthesis I
Evidence in the reference record: computational

Summary (from the reference record of this pathway):
General Information: The polyamines (the most common of which are putrescine, spermidine and spermine) are a group of positively charged organic polycations that are involved in many biological processes, including binding to nucleic acids, stabilizing membranes, and stimulating several enzymes. In plants, polyamines have been involved in senescence and morphogenesis [PMID 11537482]. Their specific molecular functions in vivo are however not yet fully understood. putrescine and spermidine are found in all life forms, and spermine is found mostly in eukaryotes. putrescine is formed from L-arginine by arginine decarboxylase (ADC) (this pathway or, putatively, via putrescine biosynthesis I). [Note: putrescine can also be formed directly from L-ornithine by ornithine decarboxylase (ODC; EC 4.1.1.7). However, it has been shown in the literature that Arabidopsis thaliana most likely lacks enzymes catalyzing reaction EC 4.1.1.17 [PMID 11576438] (but is present in other plant species).] There are two flavors of the ADC pathway. In both cases L-arginine is first converted to agmatine by a biosynthetic arginine decarboxylase. However, in enterobacteria and mycobacteria agmatine is converted directly to putrescine by the enzyme agmatinase (this pathway), while in higher plants, Pseudomonas spp., Aeromonas spp., and lactic bacteria, agmatine is first hydrolyzed by agmatine deiminase into N-carbamoylputrescine and ammonia, and putrescine is formed by removal of the ureido group from N-carbamoylputrescine by the enzyme N-carbamoylputrescine amidohydrolase (this pathway).

Reaction steps:
1. L-arginine + H+ => agmatine + CO2 (EC 4.1.1.19; ARGDECARBOX-RXN; location: periplasm (sensu Gram-negative Bacteria), cytosol)
   enzyme: arginine decarboxylase, biosynthetic, encoded by CAL_G003468, CAL_G018843
2. H2O + agmatine => ammonium + N-carbamoylputrescine (EC 3.5.3.12; AGMATINE-DEIMINASE-RXN)
   enzyme: agmatine deaminase, encoded by CAL_G005223
3. 2 H+ + N-carbamoylputrescine + H2O => putrescine + CO2 + ammonium (EC 3.5.1.53; N-CARBAMOYLPUTRESCINE-AMIDASE-RXN)
   enzyme: N-carbamoylputrescine amidohydrolase, encoded by CAL_G018934

Genes (4): CAL_G003468, CAL_G018843, CAL_G005223, CAL_G018934
